# Protein homeostasis > proteolysis > serine-type peptidase activities > S28-class serine carboxypeptidase

Organism: Petunia axillaris
Source: MapMan bin assignment (PLAZA 5.0)

Genes assigned to this bin (6):
Peaxi162Scf00010g00516, Peaxi162Scf00013g00187, Peaxi162Scf00013g01911, Peaxi162Scf00096g01721, Peaxi162Scf00150g00316, Peaxi162Scf00347g00624

Identifier: 19.4.2.7
Parent bin: Protein homeostasis > proteolysis > serine-type peptidase activities
